CDP-diacylglycerol biosynthesis in Ichthyophthirius multifiliis

Class: Phospholipid metabolism. Proteins placed by automatic annotation (unreviewed entries).

Sub-pathway: CDP-diacylglycerol from sn-glycerol 3-phosphate
Step 3 of 3: phosphatidate cytidylyltransferase (EC 2.7.7.41). Genes: IMG5_010870 (G0QK00), IMG5_055580 (G0QN59)
  a 1,2-diacyl-sn-glycero-3-phosphate + CTP + H(+) = a CDP-1,2-diacyl-sn-glycerol + diphosphate [RHEA:16229]
